A KEGG organism pathway
Organism: Dyella telluris (Prokaryotes > Bacteria > other Gammaproteobacteria > Dyella)
Projected from a reference pathway through KEGG orthologs, so not all of it need apply to this organism.

[Reactions]
- L-Asparagine => L-Aspartate. L-Asparagine + H2O <=> L-Aspartate + Ammonia (R00485, EC 3.5.1.1). Catalysed by L-asparaginase: H8F01_05110; L-asparaginase / beta-aspartyl-peptidase: H8F01_14650.
- 3-Cyano-L-alanine => gamma-Glutamyl-beta-cyanoalanine. 3-Cyano-L-alanine + L-Glutamate <=> gamma-Glutamyl-beta-cyanoalanine + H2O (R03970, EC 2.3.2.2). Catalysed by gamma-glutamyltranspeptidase / glutathione hydrolase: ggt (H8F01_14445).
- 3-Aminopropiononitrile => gamma-Glutamyl-beta-aminopropiononitrile. 3-Aminopropiononitrile + L-Glutamate <=> gamma-Glutamyl-beta-aminopropiononitrile + H2O (R03971, EC 2.3.2.2). Catalysed by gamma-glutamyltranspeptidase / glutathione hydrolase: ggt.
- Dhurrin => (S)-4-Hydroxymandelonitrile. Dhurrin + H2O <=> (S)-4-Hydroxymandelonitrile + beta-D-Glucose (R10035, EC 3.2.1.21). Catalysed by beta-glucosidase: H8F01_11325, H8F01_11530, H8F01_19730, H8F01_20810; beta-glucosidase: H8F01_10960.
- Glycine <=> L-Serine. 5,10-Methylenetetrahydrofolate + Glycine + H2O <=> Tetrahydrofolate + L-Serine (R00945, EC 2.1.2.1). Catalysed by glycine hydroxymethyltransferase: H8F01_05825.
- Prunasin => Mandelonitrile. Prunasin + H2O <=> Mandelonitrile + D-Glucose (R02558, EC 3.2.1.21). Catalysed by beta-glucosidase: H8F01_11325, H8F01_11530, H8F01_19730, H8F01_20810; beta-glucosidase: H8F01_10960.
- Amygdalin => Prunasin. Prunasin + D-Glucose <=> Amygdalin + H2O (R02985, EC 3.2.1.21). Catalysed by beta-glucosidase: H8F01_11325, H8F01_11530, H8F01_19730, H8F01_20810; beta-glucosidase: H8F01_10960.
- Lotaustralin => (2R)-2-Hydroxy-2-methylbutanenitrile. Lotaustralin + H2O <=> (2R)-2-Hydroxy-2-methylbutanenitrile + beta-D-Glucose (R10039, EC 3.2.1.21). Catalysed by beta-glucosidase: H8F01_11325, H8F01_11530, H8F01_19730, H8F01_20810; beta-glucosidase: H8F01_10960.
- Linamarin => Acetone cyanohydrin. Linamarin + H2O <=> Acetone cyanohydrin + beta-D-Glucose (R10040, EC 3.2.1.21). Catalysed by beta-glucosidase: H8F01_11325, H8F01_11530, H8F01_19730, H8F01_20810; beta-glucosidase: H8F01_10960.

Name of this pathway: Cyanoamino acid metabolism - Dyella telluris
KEGG pathway dtl00460
Class: Metabolism > Metabolism of other amino acids
